Pathway: Peroxisome - Anastrepha obliqua (West Indian fruit fly)
KEGG pathway aoq04146
Organism: Anastrepha obliqua (West Indian fruit fly) (Eukaryotes > Animals > Insects > Diptera)
Derived from the reference map by orthology, which does not show that the pathway is active here.
Only part of this genome's gene assignments is listed here.
Class: Cellular Processes > Transport and catabolism

Interactions and regulation (reference wiring, genes placed by orthology):
* Pex1 is linked to Pex6 (relation type not given).
* Pex7 is linked to Pex5 (relation type not given).
* Pex5 is linked to Pex14 (relation type not given).
* Pex13 is linked to Pex14 (relation type not given).

Genes:
* Idh (129241508): isocitrate dehydrogenase [K00031; EC 1.1.1.42]
* 129235393: xanthine dehydrogenase/oxidase [K00106; EC 1.17.1.4, 1.17.3.2]
* 129235394: xanthine dehydrogenase/oxidase [K00106; EC 1.17.1.4, 1.17.3.2]
* AOX1 (129235953): xanthine dehydrogenase/oxidase [K00106; EC 1.17.1.4, 1.17.3.2]
* 129235954: xanthine dehydrogenase/oxidase [K00106; EC 1.17.1.4, 1.17.3.2]
* 129236066: xanthine dehydrogenase/oxidase [K00106; EC 1.17.1.4, 1.17.3.2]
* ry (129236443): xanthine dehydrogenase/oxidase [K00106; EC 1.17.1.4, 1.17.3.2]
* 129253281: xanthine dehydrogenase/oxidase [K00106; EC 1.17.1.4, 1.17.3.2]
* 129246472: probable peroxisomal acyl-coenzyme A oxidase 1 [K00232; EC 1.3.3.6]
* 129249073: probable peroxisomal acyl-coenzyme A oxidase 1 [K00232; EC 1.3.3.6]
* Daao1 (129244528): D-aspartate oxidase [K00272; EC 1.4.3.1]
* Daao2 (129244569): D-amino-acid oxidase [K00273; EC 1.4.3.3]
* CRAT (129248040): carnitine O-acetyltransferase [K00624; EC 2.3.1.7]
* Dhap-at (129253242): glyceronephosphate O-acyltransferase [K00649; EC 2.3.1.42]
* Agps (129246460): alkyldihydroxyacetonephosphate synthase [K00803; EC 2.5.1.26]
* Agxt (129245189): alanine-glyoxylate transaminase / serine-glyoxylate transaminase / serine-pyruvate transaminase [K00830; EC 2.6.1.44, 2.6.1.45, 2.6.1.51]
* 129244699: mevalonate kinase [K00869; EC 2.7.1.36]
* 129247866: hydroxymethylglutaryl-CoA lyase [K01640; EC 4.1.3.4]
* Amacr (129247839): alpha-methylacyl-CoA racemase [K01796; EC 5.1.99.4]
* 129241785: catalase [K03781; EC 1.11.1.6]
* Sod2 (129245797): superoxide dismutase, Fe-Mn family [K04564; EC 1.15.1.1]
* Sod3 (129243714): extracellular superoxide dismutase [Cu-Zn] isoform X1 [K04565; EC 1.15.1.1]
* ABCD (129249987): ATP-binding cassette, subfamily D (ALD), member 2 [K05676; EC 7.6.2.4]
* Pmp70 (129237235): ATP-binding cassette, subfamily D (ALD), member 3 [K05677; EC 7.6.2.4]
* 129236249: carnitine O-octanoyltransferase [K05940; EC 2.3.1.137]
* Pex2 (129240335): peroxin-2 [K06664; EC 2.3.2.27, 2.3.2.36]
* ScpX (129246964): sterol carrier protein 2 [K08764; EC 2.3.1.176]
* Dhrs4 (129240633): dehydrogenase/reductase SDR family member 4 [K11147; EC 1.1.-.-]
* Prx5 (129240185): peroxiredoxin 5 [K11187; EC 1.11.1.24]
* Hao (129246022): (S)-2-hydroxy-acid oxidase [K11517; EC 1.1.3.15]
* Hacl (129244539): 2-hydroxyacyl-CoA lyase [K12261; EC 4.1.2.63]
* Mfe2 (129239714): (3R)-3-hydroxyacyl-CoA dehydrogenase / 3a,7a,12a-trihydroxy-5b-cholest-24-enoyl-CoA hydratase / enoyl-CoA hydratase 2 [K12405; EC 1.1.1.-, 4.2.1.107, 4.2.1.119]
* 129237286: Delta3,5-Delta2,4-dienoyl-CoA isomerase [K12663; EC 5.3.3.21]
* 129242962: enoyl-CoA delta isomerase 3, peroxisomal-like [K13239; EC 5.3.3.8]
* 129244867: phosphomevalonate kinase [K13273; EC 2.7.4.2]
* 129238004: peroxiredoxin 1 [K13279; EC 1.11.1.24]
* Pex16 (129240691): peroxin-16 [K13335]
* Pex3 (129241825): peroxin-3 [K13336]
* Pex19 (129247746): peroxin-19 [K13337]
* Pex1 (129240483): peroxin-1 [K13338; EC 3.6.4.-]
* Pex6 (129243832): peroxin-6 [K13339; EC 3.6.4.-]
* Pex7 (129241605): peroxin-7 [K13341]
* Pex5 (129237423): peroxin-5 [K13342]
* Pex14 (129242589): peroxin-14 [K13343]
* Pex13 (129245652): peroxin-13 [K13344]
* Pex12 (129247404): peroxin-12 [K13345]
* Pex10 (129242734): peroxin-10 [K13346; EC 2.3.2.27]
* 129242604: peroxisomal membrane protein 2 [K13347]
* Pex11ab (129244641): peroxin-11B [K13352]
* Pex11c (129236340): peroxin-11C [K13353]
* PMP34 (129241115): solute carrier family 25 (peroxisomal adenine nucleotide transporter), member 17 [K13354]
* 129248046: acyl-coenzyme A diphosphatase NUDT19 [K13355; EC 3.6.1.77]
